AGORA2 Burkholderia cenocepacia J2315: Glucosinolate biosynthesis
Organism: Burkholderia cenocepacia J2315
6 reactions and 1 gene.

- L-2-Amino acid + 2-Oxo-6-methylthiohexanoic acid ⇌ 2-Oxocarboxylate + Dihomomethionine in the cytosol. dihomomethionine:2-oxo-acid aminotransferase, encoded by WL90_RS13085 [WP_006488944.1].
- L-2-Amino acid + 2-Oxo-10-methylthiodecanoic acid ⇌ 2-Oxocarboxylate + Hexahomomethionine in the cytosol. hexahomomethionine:2-oxo-acid aminotransferase, encoded by WL90_RS13085 [WP_006488944.1].
- 2-Oxo-5-methylthiopentanoic acid + L-2-Amino acid ⇌ 2-Oxocarboxylate + Homomethionine in the cytosol. homomethionine:2-oxo-acid aminotransferase, encoded by WL90_RS13085 [WP_006488944.1].
- 9-Methylthio-2-nonanoic acid + L-2-Amino acid ⇌ 2-Oxocarboxylate + Pentahomomethionine in the cytosol. pentahomomethionine:2-oxo-acid aminotransferase, encoded by WL90_RS13085 [WP_006488944.1].
- 8-Methylthio-2-octanoic acid + L-2-Amino acid ⇌ 2-Oxocarboxylate + Tetrahomomethionine in the cytosol. tetrahomomethionine:2-oxo-acid aminotransferase, encoded by WL90_RS13085 [WP_006488944.1].
- 2-Oxo-7-methylthioheptanoic acid + L-2-Amino acid ⇌ 2-Oxocarboxylate + Trihomomethionine in the cytosol. trihomomethionine:2-oxo-acid aminotransferase, encoded by WL90_RS13085 [WP_006488944.1].